2764712.3 (emmamglass/ProbioticsAndWomensHealth): Phenylalanine, tyrosine and tryptophan biosynthesis
Organism: Lentihominibacter faecis
19 reactions and 23 genes.
The model file names no subsystems; reactions are grouped by the subsystem or pathway that their identifiers have in BiGG, VMH, KEGG or MetaCyc, so a group may be only a fragment of its pathway.
The model names genes by KEGG entries, such as abut:Ami103574_03615. These are probably homologs, not this organism's own genes.

1. L-arogenate:2-oxoglutarate aminotransferase (rxn37694_c), EC 2.6.1.57, 2.6.1.78
   Pretyrosine + Oxaloacetate ⇌ Prephenate + L-Aspartate  (cytosol)
   Genes: abut:Ami103574_03615 or mdv:C5Q96_00430

2. Prephenate Dehydratase (rxn33346_c), EC 4.2.1.51, 4.2.1.91
   H+ + Prephenate → H2O + CO2 + Phenylpyruvate  (cytosol)
   Genes: pib:BBD41_10825 or abut:Ami103574_01410 or ypa:YPA_2800

3. Prephenate Dehydrogenase (rxn33078_c), EC 1.3.1.12
   NAD + Prephenate → NADH + CO2 + p-hydroxyphenylpyruvate  (cytosol)
   Genes: amic:Ami3637_07045

4. L-Arogenate hydro-lyase (decarboxylating) (rxn19253_c), EC 4.2.1.51, 4.2.1.91
   H+ + Pretyrosine → H2O + CO2 + L-Phenylalanine  (cytosol)
   Genes: pib:BBD41_10825 or abut:Ami103574_01410 or ypa:YPA_2800

5. ATP:shikimate 3-phosphotransferase (rxn38710_c), EC 2.7.1.71
   Shikimate + ATP ⇌ ADP + H+ + 3-phosphoshikimate  (cytosol)
   Genes: amic:Ami3637_00455

6. 3-Phosphoshikimate 1-Carboxyvinyltransferase (rxn33166_c), EC 2.5.1.19
   3-phosphoshikimate + Phosphoenolpyruvate → Phosphate + 5-O--1-Carboxyvinyl-3-phosphoshikimate  (cytosol)
   Genes: amic:Ami3637_07055

7. Chorismate Synthase (rxn32460_c), EC 4.2.3.5
   5-O--1-Carboxyvinyl-3-phosphoshikimate → Chorismate + Phosphate  (cytosol)
   Genes: amij:EQM06_00325

8. Chorismate Mutase (rxn33299_c), EC 5.4.99.5
   Chorismate → Prephenate  (cytosol)
   Genes: abut:Ami103574_01410

9. ANS (rxn38043_c), EC 4.1.3.27
   L-Glutamine + Chorismate → Pyruvate + L-Glutamate + H+ + Anthranilate  (cytosol)
   Genes: blab:EYS05_02170 or blab:EYS05_02165

10. ANPRT (rxn38274_c), EC 2.4.2.18
   Anthranilate + PRPP → N-5-phosphoribosyl-anthranilate + PPi + H+  (cytosol)
   Genes: blab:EYS05_02160 or daa:AKL17_1428

11. Pra Isomerase (rxn28082_c), EC 5.3.1.24
   N-5-phosphoribosyl-anthranilate ⇌ 1-(2-carboxyphenylamino)-1-deoxyribulose 5-phosphate  (cytosol)
   Genes: blab:EYS05_02150

12. 1-(2-Carboxyphenylamino)-1-deoxy-D-ribulose-5-phosphate (rxn33706_c), EC 4.1.1.48
   H+ + 1-(2-carboxyphenylamino)-1-deoxyribulose 5-phosphate → H2O + CO2 + Indoleglycerol phosphate  (cytosol)
   Genes: rob:CK5_32650

13. (1S,2R)-1-C-(Indol-3-Yl)Glycerol 3-Phosphate D-Glyceraldehyde-3-Phosphate-Lyase (rxn33281_c), EC 4.1.2.8, 4.2.1.20
   Indoleglycerol phosphate ⇌ indol + Glyceraldehyde3-phosphate  (cytosol)
   Genes: cmiu:B1H56_02485 or rum:CK1_37610 or rum:CK1_37600

14. L-Serine hydro-lyase (adding indoleglycerol-phosphate) (rxn30979_c), EC 4.2.1.122, 4.2.1.20
   L-Serine + indol → L-Tryptophan + H2O  (cytosol)
   Genes: cmiu:B1H56_02485 or rum:CK1_37610 or rum:CK1_37600

15. Chorismate Pyruvate-Lyase (Amino-Accepting; Anthranilate-Forming) (rxn32242_c), EC 4.1.3.27
   NH3 + Chorismate → H2O + Pyruvate + H+ + Anthranilate  (cytosol)
   Genes: blab:EYS05_02170 or blab:EYS05_02165

16. Dahpsyn-Rxn.N (rxn38069_c), EC 2.5.1.54, 4.1.2.15
   D-Erythrose4-phosphate + H2O + Phosphoenolpyruvate → DAHP + Phosphate  (cytosol)
   Genes: amij:EQM06_00345 or abut:Ami103574_01435

17. 3-Dehydroquinate-Synthase-Rxn.D (rxn32559_c), EC 4.2.3.4
   DAHP → Phosphate + 5-Dehydroquinate  (cytosol)
   Genes: abut:Ami103574_01425

18. 3-DEHYDROQUINATE-DEHYDRATASE-RXN (rxn30580_c), EC 4.2.1.10
   5-Dehydroquinate ⇌ 3-Dehydroshikimate + H2O  (cytosol)
   Genes: rum:CK1_34280

19. Shikimate 5-Dehydrogenase (rxn27110_c), EC 1.1.1.25, 1.1.1.282
   NADP + Shikimate ⇌ NADPH + H+ + 3-Dehydroshikimate  (cytosol)
   Genes: obj:EIO64_10820

Genes: amij:EQM06_00325, blab:EYS05_02160, daa:AKL17_1428, abut:Ami103574_03615, mdv:C5Q96_00430, pib:BBD41_10825, abut:Ami103574_01410, ypa:YPA_2800, amic:Ami3637_07055, rum:CK1_34280, amic:Ami3637_07045, amic:Ami3637_00455, cmiu:B1H56_02485, rum:CK1_37610, rum:CK1_37600, blab:EYS05_02150, blab:EYS05_02170, blab:EYS05_02165, amij:EQM06_00345, abut:Ami103574_01435, obj:EIO64_10820, abut:Ami103574_01425, rob:CK5_32650